One subsystem of AGORA2 Salmonella bongori serovar 44 z39 , a genome-scale metabolic model of Salmonella bongori serovar 44 z39 , version 2.01: 3 reactions and 2 genes.

reaction | equation | compartment | EC | gene rule | PMID
6, 7-Dihydropteridine Reductase | 6,7-dihydrobiopterin + H+ + NADH -> NAD+ + 5,6,7,8-tetrahydrobiopterin | cytosol | 1.5.1.34 | Z005_RS07495 | -
GTP Cyclohydrolase I | GTP + H2O -> 7,8-dihydroneopterin 3-triphosphate(4-) + Formate + H+ | cytosol | 3.5.4.16 | Z005_RS13710 | -
NADPH:6, 7-Dihydropteridine Oxidoreductase Ec:1.5.1.34 | 6,7-dihydrobiopterin + H+ + NADPH -> NADP+ + 5,6,7,8-tetrahydrobiopterin | cytosol | - | Z005_RS07495 | -

Subsystem: Tetrahydrobiopterin metabolism